# Porphyrin metabolism - Buchananella felis
KEGG pathway bfy00860
Organism: Buchananella felis (Prokaryotes > Bacteria > Actinomycetota > Buchananella)
Projected from a reference pathway through KEGG orthologs, so not all of it need apply to this organism.
Only part of this genome's gene assignments is listed here.
Class: Metabolism > Metabolism of cofactors and vitamins

Porphyrins are a group of chemical compounds with the backbone ring structure consisting of four linked pyrrole units. Metal complexes of porphyrins, as well as those of corrinoids with the one-carbon shorter ring structure, play important biological roles. They include iron-containing heme, magnesium-containing chlorophyll, nickel-containing coenzyme F430 and cobalt-containing cobamide (such as vitamin B12 coenzyme) as shown in this map.

Reactions:
  L-Glutamate => L-Glutamyl-tRNA(Glu). tRNA(Glu) + L-Glutamate + ATP <=> L-Glutamyl-tRNA(Glu) + Diphosphate + AMP (R05578, EC 6.1.1.17). Catalysed by glutamyl-tRNA synthetase: gltX (ABYF36_07045).
  Protoporphyrin => Heme. Protoporphyrin + Fe2+ <=> Heme + 2 H+ (R00310, EC 4.98.1.1). Catalysed by protoporphyrin/coproporphyrin ferrochelatase: hemH (ABYF36_00725).
  Coproporphyrin III => Fe-coproporphyrin III. Fe-coproporphyrin III + 2 H+ <=> Coproporphyrin III + Fe2+ (R11329, EC 4.99.1.9). Catalysed by protoporphyrin/coproporphyrin ferrochelatase: hemH.
